# Vesicle trafficking > post-Golgi trafficking > clathrin coated vesicle (CCV) machinery > TPLATE cargo co-adaptor complex > component CAP1/ECA4

Organism: Coffea canephora
Source: MapMan bin assignment (PLAZA 5.0)

Genes assigned to this bin (2):
- Cc06_g08190
- Cc08_g00580

Identifier: 22.3.1.7.6
Parent bin: Vesicle trafficking > post-Golgi trafficking > clathrin coated vesicle (CCV) machinery > TPLATE cargo co-adaptor complex
